EMBL GEMs Amphritea atlantica DSM 18887: Glycerophospholipid metabolism
Organism: Amphritea atlantica DSM 18887
149 reactions and 21 genes.
The model file names no subsystems; reactions are grouped by the subsystem or pathway that their identifiers have in BiGG, VMH, KEGG or MetaCyc, so a group may be only a fragment of its pathway.

reaction | equation | compartment | EC | gene rule | PMID
ACPPAT120: Acyl-(acyl carrier protein):phosphate acyltransferase (C12:0) | Dodecanoyl-ACP (n-C12:0ACP) + H+ + Phosphate => Acyl carrier protein + Dodecanoly-phosphate (n-C12:0) | cytosol | - | WP_091358878.1 and WP_091358884.1 | -
APG3PAT120: Acyl-phosphate:glycerol-3-phosphate acyltransferase (C12:0) | Dodecanoly-phosphate (n-C12:0) + Glycerol 3-phosphate => 1-dodecanoyl-sn-glycerol 3-phosphate + H+ + Phosphate | cytosol | - | WP_091362156.1 | -
AGPAT120: 1-tetradecanoyl-sn-glycerol 3-phosphate O-acyltransferase (n-C12:0) | 1-dodecanoyl-sn-glycerol 3-phosphate + Dodecanoyl-ACP (n-C12:0ACP) => Acyl carrier protein + 1,2-didodecanoyl-sn-glycerol 3-phosphate | cytosol | 2.3.1.51 | WP_091361791.1 | -
DASYN120: CDP-diacylglycerol synthetase (n-C12:0) | CTP + H+ + 1,2-didodecanoyl-sn-glycerol 3-phosphate => CDP-1,2-didodecanoylglycerol + Diphosphate | cytosol | 2.7.7.41 | WP_091360611.1 or WP_091360652.1 | -
PGSA120: Phosphatidylglycerol synthase (n-C12:0) | CDP-1,2-didodecanoylglycerol + Glycerol 3-phosphate => CMP + H+ + Phosphatidylglycerophosphate (didodecanoyl, n-C12:0) | cytosol | 2.7.8.5 | WP_091358938.1 | -
PGPP120: Phosphatidylglycerol phosphate phosphatase (n-C14:0) | H2O + Phosphatidylglycerophosphate (didodecanoyl, n-C12:0) => Phosphatidylglycerol (didodecanoyl, n-C12:0) + Phosphate | cytosol | 3.1.3.27 | WP_091354976.1 | -
PSSA120: Phosphatidylserine syntase (n-C12:0) | CDP-1,2-didodecanoylglycerol + L-Serine => CMP + H+ + Phosphatidylserine (didodecanoyl, n-C12:0) | cytosol | 2.7.8.8 | WP_091361703.1 | -
PSD120: Phosphatidylserine decarboxylase (n-C12:0) | H+ + Phosphatidylserine (didodecanoyl, n-C12:0) => CO2 + Phosphatidylethanolamine (didodecanoyl, n-C12:0) | cytosol | 4.1.1.65 | WP_091361214.1 | -
PAPA120: Phosphatidate phosphatase (n-C12:0) | H2O + 1,2-didodecanoyl-sn-glycerol 3-phosphate => 1,2-Diacyl-sn-glycerol (didodecanoyl, n-C12:0) + Phosphate | cytosol | - | - | -
DAGK120: Diacylglycerol kinase (n-C12:0) | 1,2-Diacyl-sn-glycerol (didodecanoyl, n-C12:0) + ATP => ADP + H+ + 1,2-didodecanoyl-sn-glycerol 3-phosphate | cytosol | - | WP_091357124.1 | -
APH120: Acylphosphatase (C12:0) | Dodecanoly-phosphate (n-C12:0) + H2O => Dodecanoate (n-C12:0) + 2 H+ + Phosphate | cytosol | - | WP_091358164.1 | -
2AGPEAT120: 2-acyl-glycerophospho-ethanolamine acyltransferase (n-C12:0) | 2-Acyl-sn-glycero-3-phosphoethanolamine (n-C12:0) + ATP + Dodecanoate (n-C12:0) => AMP + Phosphatidylethanolamine (didodecanoyl, n-C12:0) + Diphosphate | cytosol | - | WP_091356150.1 | -
2AGPGAT120: 2-acyl-glycerophospho-glycerol acyltransferase (n-C12:0) | 2-Acyl-sn-glycero-3-phosphoglycerol (n-C12:0) + ATP + Dodecanoate (n-C12:0) => AMP + Phosphatidylglycerol (didodecanoyl, n-C12:0) + Diphosphate | cytosol | - | WP_091356150.1 | -
ACPPAT140: Acyl-(acyl carrier protein):phosphate acyltransferase (C14:0) | H+ + Myristoyl-ACP (n-C14:0ACP) + Phosphate => Acyl carrier protein + Tetradecanoyl-phosphate (n-C14:0) | cytosol | - | WP_091358878.1 and WP_091358884.1 | -
APG3PAT140: Acyl-phosphate:glycerol-3-phosphate acyltransferase (C14:0) | Glycerol 3-phosphate + Tetradecanoyl-phosphate (n-C14:0) => 1-tetradecanoyl-sn-glycerol 3-phosphate + H+ + Phosphate | cytosol | - | WP_091362156.1 | -
AGPAT140: 1-tetradecanoyl-sn-glycerol 3-phosphate O-acyltransferase (n-C14:0) | 1-tetradecanoyl-sn-glycerol 3-phosphate + Myristoyl-ACP (n-C14:0ACP) => Acyl carrier protein + 1,2-ditetradecanoyl-sn-glycerol 3-phosphate | cytosol | 2.3.1.51 | WP_091361791.1 | -
DASYN140: CDP-diacylglycerol synthetase (n-C14:0) | CTP + H+ + 1,2-ditetradecanoyl-sn-glycerol 3-phosphate => CDP-1,2-ditetradecanoylglycerol + Diphosphate | cytosol | 2.7.7.41 | WP_091360652.1 | -
PGSA140: Phosphatidylglycerol synthase (n-C14:0) | CDP-1,2-ditetradecanoylglycerol + Glycerol 3-phosphate => CMP + H+ + Phosphatidylglycerophosphate (ditetradecanoyl, n-C14:0) | cytosol | - | WP_091358938.1 | -
PGPP140: Phosphatidylglycerol phosphate phosphatase (n-C14:0) | H2O + Phosphatidylglycerophosphate (ditetradecanoyl, n-C14:0) => Phosphatidylglycerol (ditetradecanoyl, n-C14:0) + Phosphate | cytosol | - | WP_091354976.1 | -
PAPA140: Phosphatidate phosphatase (n-C14:0) | H2O + 1,2-ditetradecanoyl-sn-glycerol 3-phosphate => 1,2-Diacyl-sn-glycerol (ditetradecanoyl, n-C14:0) + Phosphate | cytosol | - | - | -
DAGK140: Diacylglycerol kinase (n-C14:0) | 1,2-Diacyl-sn-glycerol (ditetradecanoyl, n-C14:0) + ATP => ADP + H+ + 1,2-ditetradecanoyl-sn-glycerol 3-phosphate | cytosol | - | WP_091357124.1 | -
APH140: Acylphosphatase (C14:0) | H2O + Tetradecanoyl-phosphate (n-C14:0) => 2 H+ + Phosphate + Tetradecanoate (n-C14:0) | cytosol | - | WP_091358164.1 | -
2AGPEAT140: 2-acyl-glycerophospho-ethanolamine acyltransferase (n-C14:0) | 2-Acyl-sn-glycero-3-phosphoethanolamine (n-C14:0) + ATP + Tetradecanoate (n-C14:0) => AMP + Phosphatidylethanolamine (ditetradecanoyl, n-C14:0) + Diphosphate | cytosol | - | WP_091356150.1 | -
2AGPGAT140: 2-acyl-glycerophospho-glycerol acyltransferase (n-C14:0) | 2-Acyl-sn-glycero-3-phosphoglycerol (n-C14:0) + ATP + Tetradecanoate (n-C14:0) => AMP + Phosphatidylglycerol (ditetradecanoyl, n-C14:0) + Diphosphate | cytosol | - | WP_091356150.1 | -
ACPPAT141: Acyl-(acyl carrier protein):phosphate acyltransferase (C14:1) | H+ + Phosphate + Cis-tetradec-7-enoyl-[acyl-carrier protein] (n-C14:1) => Acyl carrier protein + Tetradecanoyl-phosphate (n-C14:1) | cytosol | - | WP_091358878.1 and WP_091358884.1 | -
APG3PAT141: Acyl-phosphate:glycerol-3-phosphate acyltransferase (C14:1) | Glycerol 3-phosphate + Tetradecanoyl-phosphate (n-C14:1) => 1-tetradec-7-enoyl-sn-glycerol 3-phosphate + H+ + Phosphate | cytosol | - | WP_091362156.1 | -
AGPAT141: 1-tetradec-7-enoyl-sn-glycerol 3-phosphate O-acyltransferase (n-C14:1) | 1-tetradec-7-enoyl-sn-glycerol 3-phosphate + Cis-tetradec-7-enoyl-[acyl-carrier protein] (n-C14:1) => Acyl carrier protein + 1,2-ditetradec-7-enoyl-sn-glycerol 3-phosphate | cytosol | 2.3.1.51 | WP_091361791.1 | -
DASYN141: CDP-diacylglycerol synthetase (n-C14:1) | CTP + H+ + 1,2-ditetradec-7-enoyl-sn-glycerol 3-phosphate => CDP-1,2-ditetradec-7-enoylglycerol + Diphosphate | cytosol | 2.7.7.41 | WP_091360652.1 | -
PGSA141: Phosphatidylglycerol synthase (n-C14:1) | CDP-1,2-ditetradec-7-enoylglycerol + Glycerol 3-phosphate => CMP + H+ + Phosphatidylglycerophosphate (ditetradec-7-enoyl, n-C14:1) | cytosol | - | WP_091358938.1 | -
PGPP141: Phosphatidylglycerol phosphate phosphatase (n-C14:1) | H2O + Phosphatidylglycerophosphate (ditetradec-7-enoyl, n-C14:1) => Phosphatidylglycerol (ditetradec-7-enoyl, n-C14:1) + Phosphate | cytosol | - | WP_091354976.1 | -
PAPA141: Phosphatidate phosphatase (n-C14:1) | H2O + 1,2-ditetradec-7-enoyl-sn-glycerol 3-phosphate => 1,2-Diacyl-sn-glycerol (ditetradec-7-enoyl, n-C14:1) + Phosphate | cytosol | - | - | -
DAGK141: Diacylglycerol kinase (n-C14:1) | 1,2-Diacyl-sn-glycerol (ditetradec-7-enoyl, n-C14:1) + ATP => ADP + H+ + 1,2-ditetradec-7-enoyl-sn-glycerol 3-phosphate | cytosol | - | WP_091357124.1 | -
APH141: Acylphosphatase (C14:1) | H2O + Tetradecanoyl-phosphate (n-C14:1) => 2 H+ + Phosphate + Tetradecenoate (n-C14:1) | cytosol | - | WP_091358164.1 | -
2AGPEAT141: 2-acyl-glycerophospho-ethanolamine acyltransferase (n-C14:1) | 2-Acyl-sn-glycero-3-phosphoethanolamine (n-C14:1) + ATP + Tetradecenoate (n-C14:1) => AMP + Phosphatidylethanolamine (ditetradec-7-enoyl, n-C14:1) + Diphosphate | cytosol | - | WP_091356150.1 | -
2AGPGAT141: 2-acyl-glycerophospho-glycerol acyltransferase (n-C14:1) | 2-Acyl-sn-glycero-3-phosphoglycerol (n-C14:1) + ATP + Tetradecenoate (n-C14:1) => AMP + Phosphatidylglycerol (ditetradec-7-enoyl, n-C14:1) + Diphosphate | cytosol | - | WP_091356150.1 | -
ACPPAT160: Acyl-(acyl carrier protein):phosphate acyltransferase (C16:0) | H+ + Palmitoyl-ACP (n-C16:0ACP) + Phosphate => Acyl carrier protein + Hexadecanoyl-phosphate (n-C16:0) | cytosol | - | WP_091358878.1 and WP_091358884.1 | -
APG3PAT160: Acyl-phosphate:glycerol-3-phosphate acyltransferase (C16:0) | Glycerol 3-phosphate + Hexadecanoyl-phosphate (n-C16:0) => 1-hexadecanoyl-sn-glycerol 3-phosphate + H+ + Phosphate | cytosol | - | WP_091362156.1 | -
AGPAT160: 1-hexadecanoyl-sn-glycerol 3-phosphate O-acyltransferase (n-C16:0) | 1-hexadecanoyl-sn-glycerol 3-phosphate + Palmitoyl-ACP (n-C16:0ACP) => Acyl carrier protein + 1,2-dihexadecanoyl-sn-glycerol 3-phosphate | cytosol | 2.3.1.51 | WP_091360649.1 or WP_091361791.1 | -
DASYN160: CDP-diacylglycerol synthetase (n-C16:0) | CTP + H+ + 1,2-dihexadecanoyl-sn-glycerol 3-phosphate => CDP-1,2-dihexadecanoylglycerol + Diphosphate | cytosol | 2.7.7.41 | WP_091360611.1 or WP_091360652.1 | -
CDPPT160 | CDP-1,2-dihexadecanoylglycerol + Myo-Inositol => CMP + H+ + Phosphatidyl 1D myo inositol | cytosol | - | WP_091360647.1 | -
PGSA160: Phosphatidylglycerol synthase (n-C16:0) | CDP-1,2-dihexadecanoylglycerol + Glycerol 3-phosphate => CMP + H+ + Phosphatidylglycerophosphate (dihexadecanoyl, n-C16:0) | cytosol | 2.7.8.5 | WP_091358938.1 | -
PGPP160: Phosphatidylglycerol phosphate phosphatase (n-C16:0) | H2O + Phosphatidylglycerophosphate (dihexadecanoyl, n-C16:0) => Phosphatidylglycerol (dihexadecanoyl, n-C16:0) + Phosphate | cytosol | 3.1.3.27 | WP_091354976.1 | -
PSSA160: Phosphatidylserine syntase (n-C16:0) | CDP-1,2-dihexadecanoylglycerol + L-Serine => CMP + H+ + Phosphatidylserine (dihexadecanoyl, n-C16:0) | cytosol | 2.7.8.8 | WP_091361703.1 | -
PSD160: Phosphatidylserine decarboxylase (n-C16:0) | H+ + Phosphatidylserine (dihexadecanoyl, n-C16:0) => CO2 + Phosphatidylethanolamine (dihexadecanoyl, n-C16:0) | cytosol | 4.1.1.65 | WP_091361214.1 | -
PAPA160: Phosphatidate phosphatase (n-C16:0) | H2O + 1,2-dihexadecanoyl-sn-glycerol 3-phosphate => 1,2-Diacyl-sn-glycerol (dihexadecanoyl, n-C16:0) + Phosphate | cytosol | 3.1.3.4 | WP_091359066.1 | -
DAGK160: Diacylglycerol kinase (n-C16:0) | 1,2-Diacyl-sn-glycerol (dihexadecanoyl, n-C16:0) + ATP => ADP + H+ + 1,2-dihexadecanoyl-sn-glycerol 3-phosphate | cytosol | 2.7.1.107 | WP_091357124.1 | -
APH160: Acylphosphatase (C16:0) | H2O + Hexadecanoyl-phosphate (n-C16:0) => 2 H+ + Hexadecanoate (n-C16:0) + Phosphate | cytosol | - | WP_091358164.1 | -
2AGPEAT160: 2-acyl-glycerophospho-ethanolamine acyltransferase (n-C16:0) | 2-Acyl-sn-glycero-3-phosphoethanolamine (n-C16:0) + ATP + Hexadecanoate (n-C16:0) => AMP + Phosphatidylethanolamine (dihexadecanoyl, n-C16:0) + Diphosphate | cytosol | 2.3.1.40 | WP_091356150.1 | -
2AGPGAT160: 2-acyl-glycerophospho-glycerol acyltransferase (n-C16:0) | 2-Acyl-sn-glycero-3-phosphoglycerol (n-C16:0) + ATP + Hexadecanoate (n-C16:0) => AMP + Phosphatidylglycerol (dihexadecanoyl, n-C16:0) + Diphosphate | cytosol | - | WP_091356150.1 | -
ACPPAT161: Acyl-(acyl carrier protein):phosphate acyltransferase (C16:1) | H+ + Cis-hexadec-9-enoyl-[acyl-carrier protein] (n-C16:1) + Phosphate => Acyl carrier protein + Hexadecanoyl-phosphate (n-C16:1) | cytosol | - | WP_091358878.1 and WP_091358884.1 | -
APG3PAT161: Acyl-phosphate:glycerol-3-phosphate acyltransferase (C16:1) | Glycerol 3-phosphate + Hexadecanoyl-phosphate (n-C16:1) => 1-hexadec-9-enoyl-sn-glycerol 3-phosphate + H+ + Phosphate | cytosol | - | WP_091362156.1 | -
AGPAT161: 1-hexadec-7-enoyl-sn-glycerol 3-phosphate O-acyltransferase (n-C16:1) | 1-hexadec-9-enoyl-sn-glycerol 3-phosphate + Cis-hexadec-9-enoyl-[acyl-carrier protein] (n-C16:1) => Acyl carrier protein + 1,2-dihexadec-9-enoyl-sn-glycerol 3-phosphate | cytosol | 2.3.1.51 | WP_091361791.1 | -
DASYN161: CDP-diacylglycerol synthetase (n-C16:1) | CTP + H+ + 1,2-dihexadec-9-enoyl-sn-glycerol 3-phosphate => CDP-1,2-dihexadec-9-enoylglycerol + Diphosphate | cytosol | 2.7.7.41 | WP_091360611.1 or WP_091360652.1 | -
PGSA161: Phosphatidylglycerol synthase (n-C16:1) | CDP-1,2-dihexadec-9-enoylglycerol + Glycerol 3-phosphate => CMP + H+ + Phosphatidylglycerophosphate (dihexadec-9-enoyl, n-C16:1) | cytosol | 2.7.8.5 | WP_091358938.1 | -
PGPP161: Phosphatidylglycerol phosphate phosphatase (n-C16:1) | H2O + Phosphatidylglycerophosphate (dihexadec-9-enoyl, n-C16:1) => Phosphatidylglycerol (dihexadec-9-enoyl, n-C16:1) + Phosphate | cytosol | 3.1.3.27 | WP_091354976.1 | -
PSSA161: Phosphatidylserine syntase (n-C16:1) | CDP-1,2-dihexadec-9-enoylglycerol + L-Serine => CMP + H+ + Phosphatidylserine (dihexadec-9-enoyl, n-C16:1) | cytosol | 2.7.8.8 | WP_091361703.1 | -
PSD161: Phosphatidylserine decarboxylase (n-C16:1) | H+ + Phosphatidylserine (dihexadec-9-enoyl, n-C16:1) => CO2 + Phosphatidylethanolamine (dihexadec-9enoyl, n-C16:1) | cytosol | 4.1.1.65 | WP_091361214.1 | -
PAPA161: Phosphatidate phosphatase (n-C16:1) | H2O + 1,2-dihexadec-9-enoyl-sn-glycerol 3-phosphate => 1,2-Diacyl-sn-glycerol (dihexadec-9-enoyl, n-C16:1) + Phosphate | cytosol | - | - | -
DAGK161: Diacylglycerol kinase (n-C16:1) | 1,2-Diacyl-sn-glycerol (dihexadec-9-enoyl, n-C16:1) + ATP => ADP + H+ + 1,2-dihexadec-9-enoyl-sn-glycerol 3-phosphate | cytosol | - | WP_091357124.1 | -
APH161: Acylphosphatase (C16:1) | H2O + Hexadecanoyl-phosphate (n-C16:1) => 2 H+ + Hexadecenoate (n-C16:1) + Phosphate | cytosol | - | WP_091358164.1 | -
2AGPEAT161: 2-acyl-glycerophospho-ethanolamine acyltransferase (n-C16:1) | 2-Acyl-sn-glycero-3-phosphoethanolamine (n-C16:1) + ATP + Hexadecenoate (n-C16:1) => AMP + Phosphatidylethanolamine (dihexadec-9enoyl, n-C16:1) + Diphosphate | cytosol | - | WP_091356150.1 | -
2AGPGAT161: 2-acyl-glycerophospho-glycerol acyltransferase (n-C16:1) | 2-Acyl-sn-glycero-3-phosphoglycerol (n-C16:1) + ATP + Hexadecenoate (n-C16:1) => AMP + Phosphatidylglycerol (dihexadec-9-enoyl, n-C16:1) + Diphosphate | cytosol | - | WP_091356150.1 | -
ACPPAT180: Acyl-(acyl carrier protein):phosphate acyltransferase (C18:0) | H+ + Octadecanoyl-ACP (n-C18:0ACP) + Phosphate => Acyl carrier protein + Octadecanoyl-phosphate (n-C18:0) | cytosol | - | WP_091358878.1 and WP_091358884.1 | -
APG3PAT180: Acyl-phosphate:glycerol-3-phosphate acyltransferase (C18:0) | Glycerol 3-phosphate + Octadecanoyl-phosphate (n-C18:0) => 1-octadecanoyl-sn-glycerol 3-phosphate + H+ + Phosphate | cytosol | - | WP_091362156.1 | -
AGPAT180: 1-octadecanoyl-sn-glycerol 3-phosphate O-acyltransferase (n-C18:0) | 1-octadecanoyl-sn-glycerol 3-phosphate + Octadecanoyl-ACP (n-C18:0ACP) => Acyl carrier protein + 1,2-dioctadecanoyl-sn-glycerol 3-phosphate | cytosol | 2.3.1.51 | WP_091361791.1 | -
DASYN180: CDP-diacylglycerol synthetase (n-C18:0) | CTP + H+ + 1,2-dioctadecanoyl-sn-glycerol 3-phosphate => CDP-1,2-dioctadecanoylglycerol + Diphosphate | cytosol | 2.7.7.41 | WP_091360611.1 or WP_091360652.1 | -
PGSA180: Phosphatidylglycerol synthase (n-C18:0) | CDP-1,2-dioctadecanoylglycerol + Glycerol 3-phosphate => CMP + H+ + Phosphatidylglycerophosphate (dioctadecanoyl, n-C18:0) | cytosol | 2.7.8.5 | WP_091358938.1 | -
PGPP180: Phosphatidylglycerol phosphate phosphatase (n-C18:0) | H2O + Phosphatidylglycerophosphate (dioctadecanoyl, n-C18:0) => Phosphatidylglycerol (dioctadecanoyl, n-C18:0) + Phosphate | cytosol | 3.1.3.27 | WP_091354976.1 | -
PSSA180: Phosphatidylserine syntase (n-C18:0) | CDP-1,2-dioctadecanoylglycerol + L-Serine => CMP + H+ + Phosphatidylserine (dioctadecanoyl, n-C18:0) | cytosol | 2.7.8.8 | WP_091361703.1 | -
PSD180: Phosphatidylserine decarboxylase (n-C18:0) | H+ + Phosphatidylserine (dioctadecanoyl, n-C18:0) => CO2 + Phosphatidylethanolamine (dioctadecanoyl, n-C18:0) | cytosol | 4.1.1.65 | WP_091361214.1 | -
PAPA180: Phosphatidate phosphatase (n-C18:0) | H2O + 1,2-dioctadecanoyl-sn-glycerol 3-phosphate => 1,2-Diacyl-sn-glycerol (dioctadecanoyl, n-C18:0) + Phosphate | cytosol | - | - | -
DAGK180: Diacylglycerol kinase (n-C18:0) | 1,2-Diacyl-sn-glycerol (dioctadecanoyl, n-C18:0) + ATP => ADP + H+ + 1,2-dioctadecanoyl-sn-glycerol 3-phosphate | cytosol | - | WP_091357124.1 | -
APH180: Acylphosphatase (C18:0) | H2O + Octadecanoyl-phosphate (n-C18:0) => 2 H+ + Octadecanoate (n-C18:0) + Phosphate | cytosol | - | WP_091358164.1 | -
2AGPEAT180: 2-acyl-glycerophospho-ethanolamine acyltransferase (n-C18:0) | 2-Acyl-sn-glycero-3-phosphoethanolamine (n-C18:0) + ATP + Octadecanoate (n-C18:0) => AMP + Phosphatidylethanolamine (dioctadecanoyl, n-C18:0) + Diphosphate | cytosol | 2.3.1.40 | WP_091356150.1 | -
2AGPGAT180: 2-acyl-glycerophospho-glycerol acyltransferase (n-C18:0) | 2-Acyl-sn-glycero-3-phosphoglycerol (n-C18:0) + ATP + Octadecanoate (n-C18:0) => AMP + Phosphatidylglycerol (dioctadecanoyl, n-C18:0) + Diphosphate | cytosol | - | WP_091356150.1 | -
ACPPAT181: Acyl-(acyl carrier protein):phosphate acyltransferase (C18:1) | H+ + Cis-octadec-11-enoyl-[acyl-carrier protein] (n-C18:1) + Phosphate => Acyl carrier protein + Octadecanoyl-phosphate (n-C18:1) | cytosol | - | WP_091358878.1 and WP_091358884.1 | -
APG3PAT181: Acyl-phosphate:glycerol-3-phosphate acyltransferase (C18:1) | Glycerol 3-phosphate + Octadecanoyl-phosphate (n-C18:1) => 1-octadec-11-enoyl-sn-glycerol 3-phosphate + H+ + Phosphate | cytosol | - | WP_091362156.1 | -
AGPAT181: 1-octadec-7-enoyl-sn-glycerol 3-phosphate O-acyltransferase (n-C18:1) | 1-octadec-11-enoyl-sn-glycerol 3-phosphate + Cis-octadec-11-enoyl-[acyl-carrier protein] (n-C18:1) => Acyl carrier protein + 1,2-dioctadec-11-enoyl-sn-glycerol 3-phosphate | cytosol | 2.3.1.51 | WP_091361791.1 | -
DASYN181: CDP-diacylglycerol synthetase (n-C18:1) | CTP + H+ + 1,2-dioctadec-11-enoyl-sn-glycerol 3-phosphate => CDP-1,2-dioctadec-11-enoylglycerol + Diphosphate | cytosol | 2.7.7.41 | WP_091360611.1 or WP_091360652.1 | -
PGSA181: Phosphatidylglycerol synthase (n-C18:1) | CDP-1,2-dioctadec-11-enoylglycerol + Glycerol 3-phosphate => CMP + H+ + Phosphatidylglycerophosphate (dioctadec-11-enoyl, n-C18:1) | cytosol | 2.7.8.5 | WP_091358938.1 | -
PGPP181: Phosphatidylglycerol phosphate phosphatase (n-C18:1) | H2O + Phosphatidylglycerophosphate (dioctadec-11-enoyl, n-C18:1) => Phosphatidylglycerol (dioctadec-11-enoyl, n-C18:1) + Phosphate | cytosol | 3.1.3.27 | WP_091354976.1 | -
PSSA181: Phosphatidylserine syntase (n-C18:1) | CDP-1,2-dioctadec-11-enoylglycerol + L-Serine => CMP + H+ + Phosphatidylserine (dioctadec-11-enoyl, n-C18:1) | cytosol | 2.7.8.8 | WP_091361703.1 | -
PSD181: Phosphatidylserine decarboxylase (n-C18:1) | H+ + Phosphatidylserine (dioctadec-11-enoyl, n-C18:1) => CO2 + Phosphatidylethanolamine (dioctadec-11-enoyl, n-C18:1) | cytosol | 4.1.1.65 | WP_091361214.1 | -
PAPA181: Phosphatidate phosphatase (n-C18:1) | H2O + 1,2-dioctadec-11-enoyl-sn-glycerol 3-phosphate => 1,2-Diacyl-sn-glycerol (dioctadec-11-enoyl, n-C18:1) + Phosphate | cytosol | - | - | -
DAGK181: Diacylglycerol kinase (n-C18:1) | 1,2-Diacyl-sn-glycerol (dioctadec-11-enoyl, n-C18:1) + ATP => ADP + H+ + 1,2-dioctadec-11-enoyl-sn-glycerol 3-phosphate | cytosol | - | WP_091357124.1 | -
APH181: Acylphosphatase (C18:1) | H2O + Octadecanoyl-phosphate (n-C18:1) => 2 H+ + Octadecenoate (n-C18:1) + Phosphate | cytosol | - | WP_091358164.1 | -
2AGPEAT181: 2-acyl-glycerophospho-ethanolamine acyltransferase (n-C18:1) | 2-Acyl-sn-glycero-3-phosphoethanolamine (n-C18:1) + ATP + Octadecenoate (n-C18:1) => AMP + Phosphatidylethanolamine (dioctadec-11-enoyl, n-C18:1) + Diphosphate | cytosol | - | WP_091356150.1 | -
2AGPGAT181: 2-acyl-glycerophospho-glycerol acyltransferase (n-C18:1) | 2-Acyl-sn-glycero-3-phosphoglycerol (n-C18:1) + ATP + Octadecenoate (n-C18:1) => AMP + Phosphatidylglycerol (dioctadec-11-enoyl, n-C18:1) + Diphosphate | cytosol | - | WP_091356150.1 | -
GPDDA1: Glycerophosphodiester phosphodiesterase (Glycerophosphocholine) | Sn-Glycero-3-phosphocholine + H2O => Choline + Glycerol 3-phosphate + H+ | cytosol | 3.1.4.46 | WP_091353472.1 or WP_091356839.1 | -
GPDDA2: Glycerophosphodiester phosphodiesterase (Glycerophosphoethanolamine) | Sn-Glycero-3-phosphoethanolamine + H2O => Ethanolamine + Glycerol 3-phosphate + H+ | cytosol | 3.1.4.46 | WP_091353472.1 | -
GPDDA3pp: Glycerophosphodiester phosphodiesterase (Glycerophosphoserine) | Glycerophosphoserine + H2O => Glycerol 3-phosphate + H+ + L-Serine | periplasm | 3.1.4.46 | - | -
GPDDA5pp: Glycerophosphodiester phosphodiesterase (Glycerophosphoinositol) | Sn-Glycero-3-phospho-1-inositol + H2O => Glycerol 3-phosphate + H+ + Myo-Inositol | periplasm | 3.1.4.44 | - | -
PGPP120pp: Phosphatidylglycerol phosphate phosphatase (periplasm, n-C14:0) | H2O + Phosphatidylglycerophosphate (didodecanoyl, n-C12:0) => Phosphatidylglycerol (didodecanoyl, n-C12:0) + Phosphate | periplasm | 3.1.3.27 | WP_091354976.1 | -
PLIPA1G120pp: Phospholipase A1 (phosphatidylglycerol, n-C12:0) (periplasm) | H2O + Phosphatidylglycerol (didodecanoyl, n-C12:0) => 2-Acyl-sn-glycero-3-phosphoglycerol (n-C12:0) + Dodecanoate (n-C12:0) + H+ | periplasm | - | - | -
PLIPA2G120pp: Phospholipase A2 (phosphatidylglycerol, n-C12:0) (periplasm) | H2O + Phosphatidylglycerol (didodecanoyl, n-C12:0) => 1-Acyl-sn-glycero-3-phosphoglycerol (n-C12:0) + Dodecanoate (n-C12:0) + H+ | periplasm | - | - | -
LPLIPAL1G120pp: Lysophospholipase L1 (2-acylglycerophosphoglycerol, n-C12:0) (periplasm) | 1-Acyl-sn-glycero-3-phosphoglycerol (n-C12:0) + H2O => Dodecanoate (n-C12:0) + Glycerophosphoglycerol + H+ | periplasm | - | WP_091357311.1 or WP_091360308.1 | -
PGPP140pp: Phosphatidylglycerol phosphate phosphatase (periplasm, n-C14:0) | H2O + Phosphatidylglycerophosphate (ditetradecanoyl, n-C14:0) => Phosphatidylglycerol (ditetradecanoyl, n-C14:0) + Phosphate | periplasm | - | WP_091354976.1 | -
PLIPA1G140pp: Phospholipase A1 (phosphatidylglycerol, n-C14:0) (periplasm) | H2O + Phosphatidylglycerol (ditetradecanoyl, n-C14:0) => 2-Acyl-sn-glycero-3-phosphoglycerol (n-C14:0) + H+ + Tetradecanoate (n-C14:0) | periplasm | - | - | -
PLIPA2G140pp: Phospholipase A2 (phosphatidylglycerol, n-C14:0) (periplasm) | H2O + Phosphatidylglycerol (ditetradecanoyl, n-C14:0) => 1-Acyl-sn-glycero-3-phosphoglycerol (n-C14:0) + H+ + Tetradecanoate (n-C14:0) | periplasm | - | - | -
LPLIPAL1G140pp: Lysophospholipase L1 (2-acylglycerophosphoglycerol, n-C14:0) (periplasm) | 1-Acyl-sn-glycero-3-phosphoglycerol (n-C14:0) + H2O => Glycerophosphoglycerol + H+ + Tetradecanoate (n-C14:0) | periplasm | - | WP_091357311.1 or WP_091360308.1 | -
PGPP141pp: Phosphatidylglycerol phosphate phosphatase (periplasm, n-C14:1) | H2O + Phosphatidylglycerophosphate (ditetradec-7-enoyl, n-C14:1) => Phosphatidylglycerol (ditetradec-7-enoyl, n-C14:1) + Phosphate | periplasm | - | WP_091354976.1 | -
CLPNS141pp: Cardiolipin synthase (periplasmic, n-C14:1) | 2 Phosphatidylglycerol (ditetradec-7-enoyl, n-C14:1) <=> Cardiolipin (tetratetradec-7-enoyl, n-C14:1) + Glycerol | periplasm | - | WP_091357100.1 | -
CLPNH141pp: Cardiolipin hydrolase (periplasm, n-C14:1) | Cardiolipin (tetratetradec-7-enoyl, n-C14:1) + H2O => H+ + 1,2-ditetradec-7-enoyl-sn-glycerol 3-phosphate + Phosphatidylglycerol (ditetradec-7-enoyl, n-C14:1) | periplasm | - | - | -
PLIPA2A141pp: Phospholipase A2 (phosphatidate, n-C14:1) (periplasm) | H2O + 1,2-ditetradec-7-enoyl-sn-glycerol 3-phosphate => 1-tetradec-7-enoyl-sn-glycerol 3-phosphate + H+ + Tetradecenoate (n-C14:1) | periplasm | 3.1.1.4 | - | -
LPLIPAL1A141pp: Lysophospholipase L1 (2-acylglycerophosphotidate, n-C14:1) (periplasm) | 1-tetradec-7-enoyl-sn-glycerol 3-phosphate + H2O => Glycerol 3-phosphate + H+ + Tetradecenoate (n-C14:1) | periplasm | 3.1.1.5 | WP_091357311.1 or WP_091360308.1 | -
PLIPA1G141pp: Phospholipase A1 (phosphatidylglycerol, n-C14:1) (periplasm) | H2O + Phosphatidylglycerol (ditetradec-7-enoyl, n-C14:1) => 2-Acyl-sn-glycero-3-phosphoglycerol (n-C14:1) + H+ + Tetradecenoate (n-C14:1) | periplasm | - | - | -
CLPNS161pp: Cardiolipin synthase (periplasmic, n-C16:1) | 2 Phosphatidylglycerol (dihexadec-9-enoyl, n-C16:1) <=> Cardiolipin (tetrahexadec-9-enoyl, n-C16:1) + Glycerol | periplasm | - | WP_091357100.1 | -
CLPNH161pp: Cardiolipin hydrolase (periplasm, n-C16:1) | Cardiolipin (tetrahexadec-9-enoyl, n-C16:1) + H2O => H+ + 1,2-dihexadec-9-enoyl-sn-glycerol 3-phosphate + Phosphatidylglycerol (dihexadec-9-enoyl, n-C16:1) | periplasm | - | - | -
PLIPA2A161pp: Phospholipase A2 (phosphatidate, n-C16:1) (periplasm) | H2O + 1,2-dihexadec-9-enoyl-sn-glycerol 3-phosphate => 1-hexadec-9-enoyl-sn-glycerol 3-phosphate + H+ + Hexadecenoate (n-C16:1) | periplasm | - | - | -
LPLIPAL1A161pp: Lysophospholipase L1 (2-acylglycerophosphotidate, n-C16:1) (periplasm) | 1-hexadec-9-enoyl-sn-glycerol 3-phosphate + H2O => Glycerol 3-phosphate + H+ + Hexadecenoate (n-C16:1) | periplasm | - | WP_091357311.1 or WP_091360308.1 | -
PLIPA1G161pp: Phospholipase A1 (phosphatidylglycerol, n-C16:1) (periplasm) | H2O + Phosphatidylglycerol (dihexadec-9-enoyl, n-C16:1) => 2-Acyl-sn-glycero-3-phosphoglycerol (n-C16:1) + H+ + Hexadecenoate (n-C16:1) | periplasm | - | - | -
PGPP160pp: Phosphatidylglycerol phosphate phosphatase (periplasm, n-C16:0) | H2O + Phosphatidylglycerophosphate (dihexadecanoyl, n-C16:0) => Phosphatidylglycerol (dihexadecanoyl, n-C16:0) + Phosphate | periplasm | 3.1.3.27 | WP_091354976.1 | -
PLIPA1G160pp: Phospholipase A1 (phosphatidylglycerol, n-C16:0) (periplasm) | H2O + Phosphatidylglycerol (dihexadecanoyl, n-C16:0) => 2-Acyl-sn-glycero-3-phosphoglycerol (n-C16:0) + H+ + Hexadecanoate (n-C16:0) | periplasm | - | - | -
PLIPA2G160pp: Phospholipase A2 (phosphatidylglycerol, n-C16:0) (periplasm) | H2O + Phosphatidylglycerol (dihexadecanoyl, n-C16:0) => 1-Acyl-sn-glycero-3-phosphoglycerol (n-C16:0) + H+ + Hexadecanoate (n-C16:0) | periplasm | - | - | -
LPLIPAL1G160pp: Lysophospholipase L1 (2-acylglycerophosphoglycerol, n-C16:0) (periplasm) | 1-Acyl-sn-glycero-3-phosphoglycerol (n-C16:0) + H2O => Glycerophosphoglycerol + H+ + Hexadecanoate (n-C16:0) | periplasm | - | WP_091357311.1 or WP_091360308.1 | -
PGPP161pp: Phosphatidylglycerol phosphate phosphatase (periplasm, n-C16:1) | H2O + Phosphatidylglycerophosphate (dihexadec-9-enoyl, n-C16:1) => Phosphatidylglycerol (dihexadec-9-enoyl, n-C16:1) + Phosphate | periplasm | 3.1.3.27 | WP_091354976.1 | -
PGPP180pp: Phosphatidylglycerol phosphate phosphatase (periplasm, n-C18:0) | H2O + Phosphatidylglycerophosphate (dioctadecanoyl, n-C18:0) => Phosphatidylglycerol (dioctadecanoyl, n-C18:0) + Phosphate | periplasm | 3.1.3.27 | WP_091354976.1 | -
PLIPA1G180pp: Phospholipase A1 (phosphatidylglycerol, n-C18:0) (periplasm) | H2O + Phosphatidylglycerol (dioctadecanoyl, n-C18:0) => 2-Acyl-sn-glycero-3-phosphoglycerol (n-C18:0) + H+ + Octadecanoate (n-C18:0) | periplasm | - | - | -
PLIPA2G180pp: Phospholipase A2 (phosphatidylglycerol, n-C18:0) (periplasm) | H2O + Phosphatidylglycerol (dioctadecanoyl, n-C18:0) => 1-Acyl-sn-glycero-3-phosphoglycerol (n-C18:0) + H+ + Octadecanoate (n-C18:0) | periplasm | - | - | -
LPLIPAL1G180pp: Lysophospholipase L1 (2-acylglycerophosphoglycerol, n-C18:0) (periplasm) | 1-Acyl-sn-glycero-3-phosphoglycerol (n-C18:0) + H2O => Glycerophosphoglycerol + H+ + Octadecanoate (n-C18:0) | periplasm | - | WP_091357311.1 or WP_091360308.1 | -
PGPP181pp: Phosphatidylglycerol phosphate phosphatase (periplasm, n-C18:1) | H2O + Phosphatidylglycerophosphate (dioctadec-11-enoyl, n-C18:1) => Phosphatidylglycerol (dioctadec-11-enoyl, n-C18:1) + Phosphate | periplasm | 3.1.3.27 | WP_091354976.1 | -
PLIPA1G181pp: Phospholipase A1 (phosphatidylglycerol, n-C18:1) (periplasm) | H2O + Phosphatidylglycerol (dioctadec-11-enoyl, n-C18:1) => 2-Acyl-sn-glycero-3-phosphoglycerol (n-C18:1) + H+ + Octadecenoate (n-C18:1) | periplasm | - | - | -
PLIPA2G181pp: Phospholipase A2 (phosphatidylglycerol, n-C18:1) (periplasm) | H2O + Phosphatidylglycerol (dioctadec-11-enoyl, n-C18:1) => 1-Acyl-sn-glycero-3-phosphoglycerol (n-C18:1) + H+ + Octadecenoate (n-C18:1) | periplasm | - | - | -
LPLIPAL1G181pp: Lysophospholipase L1 (2-acylglycerophosphoglycerol, n-C18:1) (periplasm) | 1-Acyl-sn-glycero-3-phosphoglycerol (n-C18:1) + H2O => Glycerophosphoglycerol + H+ + Octadecenoate (n-C18:1) | periplasm | - | WP_091357311.1 or WP_091360308.1 | -
PLIPA1E120pp: Phospholipase A1 (phosphatidylethanolamine, n-C12:0) (periplasm) | H2O + Phosphatidylethanolamine (didodecanoyl, n-C12:0) => 2-Acyl-sn-glycero-3-phosphoethanolamine (n-C12:0) + Dodecanoate (n-C12:0) + H+ | periplasm | - | - | -
PLIPA1E140pp: Phospholipase A1 (phosphatidylethanolamine, n-C14:0) (periplasm) | H2O + Phosphatidylethanolamine (ditetradecanoyl, n-C14:0) => 2-Acyl-sn-glycero-3-phosphoethanolamine (n-C14:0) + H+ + Tetradecanoate (n-C14:0) | periplasm | - | - | -
PLIPA1E141pp: Phospholipase A1 (phosphatidylethanolamine, n-C14:1) (periplasm) | H2O + Phosphatidylethanolamine (ditetradec-7-enoyl, n-C14:1) => 2-Acyl-sn-glycero-3-phosphoethanolamine (n-C14:1) + H+ + Tetradecenoate (n-C14:1) | periplasm | - | - | -
PLIPA1E161pp: Phospholipase A1 (phosphatidylethanolamine, n-C16:1) (periplasm) | H2O + Phosphatidylethanolamine (dihexadec-9enoyl, n-C16:1) => 2-Acyl-sn-glycero-3-phosphoethanolamine (n-C16:1) + H+ + Hexadecenoate (n-C16:1) | periplasm | - | - | -
PLIPA1E181pp: Phospholipase A1 (phosphatidylethanolamine, n-C18:1) (periplasm) | H2O + Phosphatidylethanolamine (dioctadec-11-enoyl, n-C18:1) => 2-Acyl-sn-glycero-3-phosphoethanolamine (n-C18:1) + H+ + Octadecenoate (n-C18:1) | periplasm | - | - | -
PLIPA2A120pp: Phospholipase A2 (phosphatidate, n-C12:0) (periplasm) | H2O + 1,2-didodecanoyl-sn-glycerol 3-phosphate => 1-dodecanoyl-sn-glycerol 3-phosphate + Dodecanoate (n-C12:0) + H+ | periplasm | 3.1.1.4 | - | -
LPLIPAL1A120pp: Lysophospholipase L1 (2-acylglycerophosphotidate, n-C12:0) (periplasm) | 1-dodecanoyl-sn-glycerol 3-phosphate + H2O => Dodecanoate (n-C12:0) + Glycerol 3-phosphate + H+ | periplasm | 3.1.1.5 | WP_091357311.1 or WP_091360308.1 | -
PLIPA2A140pp: Phospholipase A2 (phosphatidate, n-C14:0) (periplasm) | H2O + 1,2-ditetradecanoyl-sn-glycerol 3-phosphate => 1-tetradecanoyl-sn-glycerol 3-phosphate + H+ + Tetradecanoate (n-C14:0) | periplasm | 3.1.1.4 | - | -
LPLIPAL1A140pp: Lysophospholipase L1 (2-acylglycerophosphotidate, n-C14:0) (periplasm) | 1-tetradecanoyl-sn-glycerol 3-phosphate + H2O => Glycerol 3-phosphate + H+ + Tetradecanoate (n-C14:0) | periplasm | 3.1.1.5 | WP_091357311.1 or WP_091360308.1 | -
PLIPA2A160pp: Phospholipase A2 (phosphatidate, n-C16:0) (periplasm) | H2O + 1,2-dihexadecanoyl-sn-glycerol 3-phosphate => 1-hexadecanoyl-sn-glycerol 3-phosphate + H+ + Hexadecanoate (n-C16:0) | periplasm | 3.1.1.4 | - | -
LPLIPAL1A160pp: Lysophospholipase L1 (2-acylglycerophosphotidate, n-C16:0) (periplasm) | 1-hexadecanoyl-sn-glycerol 3-phosphate + H2O => Glycerol 3-phosphate + H+ + Hexadecanoate (n-C16:0) | periplasm | 3.1.1.5 | WP_091357311.1 or WP_091360308.1 | -
PLIPA2A180pp: Phospholipase A2 (phosphatidate, n-C18:0) (periplasm) | H2O + 1,2-dioctadecanoyl-sn-glycerol 3-phosphate => 1-octadecanoyl-sn-glycerol 3-phosphate + H+ + Octadecanoate (n-C18:0) | periplasm | 3.1.1.4 | - | -
LPLIPAL1A180pp: Lysophospholipase L1 (2-acylglycerophosphotidate, n-C18:0) (periplasm) | 1-octadecanoyl-sn-glycerol 3-phosphate + H2O => Glycerol 3-phosphate + H+ + Octadecanoate (n-C18:0) | periplasm | 3.1.1.5 | WP_091357311.1 or WP_091360308.1 | -
PLIPA2A181pp: Phospholipase A2 (phosphatidate, n-C18:1) (periplasm) | H2O + 1,2-dioctadec-11-enoyl-sn-glycerol 3-phosphate => 1-octadec-11-enoyl-sn-glycerol 3-phosphate + H+ + Octadecenoate (n-C18:1) | periplasm | - | - | -
LPLIPAL1A181pp: Lysophospholipase L1 (2-acylglycerophosphotidate, n-C18:1) (periplasm) | 1-octadec-11-enoyl-sn-glycerol 3-phosphate + H2O => Glycerol 3-phosphate + H+ + Octadecenoate (n-C18:1) | periplasm | - | WP_091357311.1 or WP_091360308.1 | -
PLIPA2E120pp: Phospholipase A2 (phosphatidylethanolamine, n-C12:0) (periplasm) | H2O + Phosphatidylethanolamine (didodecanoyl, n-C12:0) => 1-Acyl-sn-glycero-3-phosphoethanolamine (n-C12:0) + Dodecanoate (n-C12:0) + H+ | periplasm | - | - | -
LPLIPAL1E120pp: Lysophospholipase L1 (2-acylglycerophosphoethanolamine, n-C12:0) (periplasm) | 1-Acyl-sn-glycero-3-phosphoethanolamine (n-C12:0) + H2O => Dodecanoate (n-C12:0) + Sn-Glycero-3-phosphoethanolamine + H+ | periplasm | - | WP_091357311.1 or WP_091360308.1 | -
PLIPA2E160pp: Phospholipase A2 (phosphatidylethanolamine, n-C16:0) (periplasm) | H2O + Phosphatidylethanolamine (dihexadecanoyl, n-C16:0) => 1-Acyl-sn-glycero-3-phosphoethanolamine (n-C16:0) + H+ + Hexadecanoate (n-C16:0) | periplasm | - | - | -
LPLIPAL1E160pp: Lysophospholipase L1 (2-acylglycerophosphoethanolamine, n-C16:0) (periplasm) | 1-Acyl-sn-glycero-3-phosphoethanolamine (n-C16:0) + H2O => Sn-Glycero-3-phosphoethanolamine + H+ + Hexadecanoate (n-C16:0) | periplasm | - | WP_091357311.1 or WP_091360308.1 | -
PLIPA2E161pp: Phospholipase A2 (phosphatidylethanolamine, n-C16:1) (periplasm) | H2O + Phosphatidylethanolamine (dihexadec-9enoyl, n-C16:1) => 1-Acyl-sn-glycero-3-phosphoethanolamine (n-C16:1) + H+ + Hexadecenoate (n-C16:1) | periplasm | - | - | -
LPLIPAL1E161pp: Lysophospholipase L1 (2-acylglycerophosphoethanolamine, n-C16:1) (periplasm) | 1-Acyl-sn-glycero-3-phosphoethanolamine (n-C16:1) + H2O => Sn-Glycero-3-phosphoethanolamine + H+ + Hexadecenoate (n-C16:1) | periplasm | - | WP_091357311.1 or WP_091360308.1 | -
PLIPA2E180pp: Phospholipase A2 (phosphatidylethanolamine, n-C18:0) (periplasm) | H2O + Phosphatidylethanolamine (dioctadecanoyl, n-C18:0) => 1-Acyl-sn-glycero-3-phosphoethanolamine (n-C18:0) + H+ + Octadecanoate (n-C18:0) | periplasm | - | - | -
LPLIPAL1E180pp: Lysophospholipase L1 (2-acylglycerophosphoethanolamine, n-C18:0) (periplasm) | 1-Acyl-sn-glycero-3-phosphoethanolamine (n-C18:0) + H2O => Sn-Glycero-3-phosphoethanolamine + H+ + Octadecanoate (n-C18:0) | periplasm | - | WP_091357311.1 or WP_091360308.1 | -
PLIPA2E181pp: Phospholipase A2 (phosphatidylethanolamine, n-C18:1) (periplasm) | H2O + Phosphatidylethanolamine (dioctadec-11-enoyl, n-C18:1) => 1-Acyl-sn-glycero-3-phosphoethanolamine (n-C18:1) + H+ + Octadecenoate (n-C18:1) | periplasm | - | - | -
LPLIPAL1E181pp: Lysophospholipase L1 (2-acylglycerophosphoethanolamine, n-C18:1) (periplasm) | 1-Acyl-sn-glycero-3-phosphoethanolamine (n-C18:1) + H2O => Sn-Glycero-3-phosphoethanolamine + H+ + Octadecenoate (n-C18:1) | periplasm | - | WP_091357311.1 or WP_091360308.1 | -